Clusters of the STRING functional association network
Organism: Azoarcus sp. CIB

DNA replication, and DNA repair: dnaA (Chromosome replication initiator DnaA); AKU09907.1 (DNA polymerase III (Beta chain)); AKU09932.1 (Excinuclease ABC subunit A); AKU09944.1 (DNA topoisomerase III); rep (Hypothetical protein); AKU10038.1 (ATP-dependent DNA helicase, RecQ family); AKU10132.1 (DNA polymerase III, epsilon subunit); ruvC (Crossover junction endodeoxyribonuclease RuvC); ruvB (Holliday junction DNA helicase B); ruvA (Holliday junction DNA helicase motor protein); polA (DNA polymerase I); dnaX (DNA polymerase III gamma/tau subunit); AKU10903.1 (Exonuclease SbcC); sbcD (Exonuclease SbcD); AKU11019.1 (DNA polymerase III, chi subunit); AKU11326.1 (Exonuclease SbcC); AKU11327.1 (Exonuclease SbcC); sbcD-2 (Exonuclease SbcD); AKU11755.1 (ATP-dependent DNA helicase); AKU11817.1 (UvrD/REP helicase); radA (DNA repair protein, RadA); mfd (Transcription-repair coupling factor); mutS (DNA mismatch repair protein MutS); dnaQ (DNA polymerase III, epsilon subunit); rnhA (Ribonuclease HI); AKU12050.1 (Methyl-transferase); lexA (SOS-response transcriptional repressor); AKU12059.1 (Hypothetical protein); AKU12060.1 (Hypothetical protein); dnaE2 (Hypothetical protein); ligA (NAD-dependent DNA ligase); uvrC (Excinuclease ABC subunit C); uvrB (Excinuclease ABC subunit B); AKU12719.1 (DNA polymerase III, delta prime subunit); AKU12907.1 (DNA repair protein); AKU13100.1 (DNA polymerase III subunit alpha); AKU13106.1 (DNA-dependent helicase II); AKU13110.1 (DNA polymerase III, delta subunit); AKU13404.1 (Hypothetical protein); mutL (Putative DNA mismatch repair protein); AKU13617.1 (ATP-dependent DNA helicase protein); uvrA (Excinuclease ABC subunit A); dinB (DNA polymerase IV); AKU14045.1 (DNA polymerase III, epsilon subunit); recA (Recombinase A); recX (Regulatory protein, RexX)
Two component signalling adaptor domain, and Type IV pili methyl-accepting chemotaxis transducer N-term: AKU13776.1 (Type IV pilus response regulator); AKU13777.1 (Type IV pilus response regulator); AKU13778.1 (Twitching motility protein); AKU13779.1 (Twitching motility transmembrane protein); AKU13780.1 (Pili chemotaxis protein similar)
DNA repair complex, and DNA repair: AKU09932.1 (Excinuclease ABC subunit A); AKU09944.1 (DNA topoisomerase III); rep (Hypothetical protein); AKU10038.1 (ATP-dependent DNA helicase, RecQ family); AKU10132.1 (DNA polymerase III, epsilon subunit); ruvC (Crossover junction endodeoxyribonuclease RuvC); ruvB (Holliday junction DNA helicase B); ruvA (Holliday junction DNA helicase motor protein); polA (DNA polymerase I); AKU10903.1 (Exonuclease SbcC); sbcD (Exonuclease SbcD); AKU11326.1 (Exonuclease SbcC); AKU11327.1 (Exonuclease SbcC); sbcD-2 (Exonuclease SbcD); AKU11755.1 (ATP-dependent DNA helicase); AKU11817.1 (UvrD/REP helicase); radA (DNA repair protein, RadA); mfd (Transcription-repair coupling factor); mutS (DNA mismatch repair protein MutS); ligA (NAD-dependent DNA ligase); uvrC (Excinuclease ABC subunit C); uvrB (Excinuclease ABC subunit B); AKU12907.1 (DNA repair protein); AKU13106.1 (DNA-dependent helicase II); mutL (Putative DNA mismatch repair protein); AKU13617.1 (ATP-dependent DNA helicase protein); uvrA (Excinuclease ABC subunit A); recA (Recombinase A); recX (Regulatory protein, RexX)
Nucleotide excision repair, and Four-way junction helicase activity: AKU09932.1 (Excinuclease ABC subunit A); rep (Hypothetical protein); ruvC (Crossover junction endodeoxyribonuclease RuvC); ruvB (Holliday junction DNA helicase B); ruvA (Holliday junction DNA helicase motor protein); AKU11817.1 (UvrD/REP helicase); radA (DNA repair protein, RadA); mfd (Transcription-repair coupling factor); ligA (NAD-dependent DNA ligase); uvrC (Excinuclease ABC subunit C); uvrB (Excinuclease ABC subunit B); AKU12907.1 (DNA repair protein); AKU13106.1 (DNA-dependent helicase II); uvrA (Excinuclease ABC subunit A); recA (Recombinase A); recX (Regulatory protein, RexX)
HDOD domain, and Tetratricopeptide repeat: AKU11497.1 (Hypothetical protein); AKU11862.1 (Hypothetical protein); AKU13538.1 (Response regulator protein); AKU13614.1 (Hypothetical protein); AKU13669.1 (Putative signal transduction protein)
Nucleotide-excision repair, and Four-way junction helicase activity: AKU09932.1 (Excinuclease ABC subunit A); rep (Hypothetical protein); ruvC (Crossover junction endodeoxyribonuclease RuvC); ruvB (Holliday junction DNA helicase B); ruvA (Holliday junction DNA helicase motor protein); mfd (Transcription-repair coupling factor); ligA (NAD-dependent DNA ligase); uvrC (Excinuclease ABC subunit C); uvrB (Excinuclease ABC subunit B); uvrA (Excinuclease ABC subunit A)
Mixed, incl. Bacterial regulatory protein, Fis family, and Thioredoxin domain: AKU10067.1 (Signal transduction histidine kinase); AKU11049.1 (Cytoplasmic chaperone TorD family protein); AKU11054.1 (Periplasmic binding protein); AKU11055.1 (Sensor histidine kinase protein); AKU11056.1 (Fis family transcriptional regulator); AKU11057.1 (Permease); AKU11058.1 (Hypothetical protein); AKU12551.1 (Histidine kinase); AKU12576.1 (Transcriptional regulator, Fis family); AKU13294.1 (Fis family transcriptional regulator)
Activator of aromatic catabolism, and Bacterial regulatory protein, Fis family: AKU10067.1 (Signal transduction histidine kinase); AKU11056.1 (Fis family transcriptional regulator); AKU12551.1 (Histidine kinase); AKU12576.1 (Transcriptional regulator, Fis family); AKU13294.1 (Fis family transcriptional regulator)
Nucleotide-excision repair: AKU09932.1 (Excinuclease ABC subunit A); mfd (Transcription-repair coupling factor); uvrC (Excinuclease ABC subunit C); uvrB (Excinuclease ABC subunit B); uvrA (Excinuclease ABC subunit A)
Helix_turn_helix, Lux Regulon, and Histidine kinase: AKU10134.1 (Nitrate/nitrite two-component sensor); AKU10135.1 (Transcriptional regulator); AKU10950.1 (Two-component system, NarL family, invasion response regulator); AKU10951.1 (Two-component system, NarL family, sensor histidine kinase); AKU11482.1 (Integral membrane sensor signal transduction histidine kinase); AKU11483.1 (Transcriptional regulator, LuxR family); AKU11562.1 (Signal transduction histidine kinase, glucose-6-phosphate specific); AKU11563.1 (Two component LuxR family transcriptional regulator); AKU12080.1 (Nitrate/nitrite sensor kinase); AKU12081.1 (Nitrate/nitrite response regulator); AKU12151.1 (Putative sensory box histidine kinase); AKU12152.1 (LuxR family transcriptional regulator); AKU12570.1 (Sensor histidine kinase); AKU12571.1 (LuxR family transcriptional regulator); AKU13319.1 (Transcriptional regulator, AsnC family); AKU13320.1 (Transcriptional regulator, LuxR family); AKU13321.1 (Response regulator receiver protein); AKU13322.1 (Sensor histidine kinase); AKU13805.1 (LuxR family transcriptional regulator); AKU13951.1 (Putative two-component response regulator); AKU13968.1 (Transcriptional regulator, LuxR family); AKU13969.1 (Putative PAS/PAC sensor histidine kinase); AKU13988.1 (Putative two-component system sensor protein); AKU13989.1 (Putative response regulator); AKU13995.1 (Hypothetical protein)
Helix_turn_helix, Lux Regulon, and Histidine kinase: AKU10134.1 (Nitrate/nitrite two-component sensor); AKU10135.1 (Transcriptional regulator); AKU10950.1 (Two-component system, NarL family, invasion response regulator); AKU10951.1 (Two-component system, NarL family, sensor histidine kinase); AKU11562.1 (Signal transduction histidine kinase, glucose-6-phosphate specific); AKU11563.1 (Two component LuxR family transcriptional regulator); AKU12080.1 (Nitrate/nitrite sensor kinase); AKU12081.1 (Nitrate/nitrite response regulator); AKU12151.1 (Putative sensory box histidine kinase); AKU12152.1 (LuxR family transcriptional regulator); AKU12570.1 (Sensor histidine kinase); AKU12571.1 (LuxR family transcriptional regulator); AKU13320.1 (Transcriptional regulator, LuxR family); AKU13322.1 (Sensor histidine kinase); AKU13805.1 (LuxR family transcriptional regulator); AKU13951.1 (Putative two-component response regulator); AKU13988.1 (Putative two-component system sensor protein); AKU13989.1 (Putative response regulator); AKU13995.1 (Hypothetical protein)
Helix_turn_helix, Lux Regulon, and Histidine kinase: AKU10950.1 (Two-component system, NarL family, invasion response regulator); AKU10951.1 (Two-component system, NarL family, sensor histidine kinase); AKU11562.1 (Signal transduction histidine kinase, glucose-6-phosphate specific); AKU11563.1 (Two component LuxR family transcriptional regulator); AKU12151.1 (Putative sensory box histidine kinase); AKU12152.1 (LuxR family transcriptional regulator); AKU12570.1 (Sensor histidine kinase); AKU12571.1 (LuxR family transcriptional regulator); AKU13320.1 (Transcriptional regulator, LuxR family); AKU13805.1 (LuxR family transcriptional regulator); AKU13988.1 (Putative two-component system sensor protein); AKU13989.1 (Putative response regulator); AKU13995.1 (Hypothetical protein)
Histidine kinase, and Helix_turn_helix, Lux Regulon: AKU12151.1 (Putative sensory box histidine kinase); AKU12152.1 (LuxR family transcriptional regulator); AKU12570.1 (Sensor histidine kinase); AKU12571.1 (LuxR family transcriptional regulator); AKU13805.1 (LuxR family transcriptional regulator); AKU13995.1 (Hypothetical protein)
Mixed, incl. K+ potassium transporter, and Negative regulation of secretion: kup-3 (Potassium transporter); AKU11084.1 (Two-component system, OmpR family, KDP operon response regulator); AKU11085.1 (Two-component system, OmpR family, sensor histidine kinase); AKU11086.1 (Alcohol dehydrogenase zinc-binding domain protein); AKU11087.1 (YaiI/YqxD family protein)
Mixed, incl. Horizontal gene transfer, and Polypeptide deformylase: smg (Hypothetical protein); AKU09946.1 (SMF protein, Rossmann fold nucleotide-binding protein involved in DNA ); def (Peptide deformylase); fmt (methionyl-tRNA formyltransferase); htpX (Heat shock protein); AKU09951.1 (Histidine kinase,HAMP domain-containing protein,histidine kinase); AKU09952.1 (Two-component, sigma-54 specific, transcriptional regulator, Fis famil); AKU10775.1 (Hypothetical protein); AKU11896.1 (DNA internalization-related competence protein); AKU12486.1 (DNA repair protein); AKU14246.1 (Mg(2+) chelatase family protein)
Mixed, incl. Polypeptide deformylase, and charged-tRNA amino acid modification: smg (Hypothetical protein); def (Peptide deformylase); fmt (methionyl-tRNA formyltransferase); htpX (Heat shock protein); AKU09951.1 (Histidine kinase,HAMP domain-containing protein,histidine kinase); AKU09952.1 (Two-component, sigma-54 specific, transcriptional regulator, Fis famil)
Horizontal gene transfer, and Subunit ChlI of Mg-chelatase: AKU09946.1 (SMF protein, Rossmann fold nucleotide-binding protein involved in DNA ); AKU10775.1 (Hypothetical protein); AKU11896.1 (DNA internalization-related competence protein); AKU12486.1 (DNA repair protein); AKU14246.1 (Mg(2+) chelatase family protein)
Mixed, incl. GAF domain, and Amino acid salvage: AKU10822.1 (Putative transport-associated protein); AKU10823.1 (Two-component transcriptional regulator); AKU10824.1 (Hypothetical protein); AKU10825.1 (Sensory transduction histidine kinase); AKU10826.1 (Hypothetical protein); AKU10985.1 (GAF modulated sigma-54 specific transcriptional regulator, Fis family); AKU11201.1 (Hypothetical protein); AKU12166.1 (Sigma-54 dependent transcriptional regulator); AKU13753.1 (GAF modulated sigma-54 specific transcriptional regulator, Fis family); AKU13868.1 (Two-component response regulator); AKU13869.1 (Two-component sensor kinase); AKU13870.1 (Hypothetical protein); AKU13871.1 (Putative aminotransferase); mtnA (Methylthioribose-1-phosphate isomerase); AKU13873.1 (L-fuculose phosphate aldolase protein); AKU13889.1 (Fis family transcriptional regulator); AKU14154.1 (RNA polymerase factor sigma-54)
Mixed, incl. Amino acid salvage, and Cys/Met metabolism PLP-dependent enzyme: AKU13868.1 (Two-component response regulator); AKU13869.1 (Two-component sensor kinase); AKU13870.1 (Hypothetical protein); AKU13871.1 (Putative aminotransferase); mtnA (Methylthioribose-1-phosphate isomerase); AKU13873.1 (L-fuculose phosphate aldolase protein); AKU14154.1 (RNA polymerase factor sigma-54)
Mixed, incl. Polymer-forming cytoskeletal, and BON domain: AKU10822.1 (Putative transport-associated protein); AKU10823.1 (Two-component transcriptional regulator); AKU10824.1 (Hypothetical protein); AKU10825.1 (Sensory transduction histidine kinase); AKU10826.1 (Hypothetical protein); AKU11201.1 (Hypothetical protein)
Mixed, incl. YceI-like domain, and Four helix bundle sensory module for signal transduction: AKU11974.1 (Hypothetical protein); AKU11975.1 (Hypothetical protein); AKU11976.1 (Hypothetical protein); AKU11978.1 (Two-component system, chemotaxis family, response regulator); AKU11979.1 (Hypothetical protein)
Mixed, incl. Negative regulation by symbiont of host apoptotic process, and Type II secretion system (T2SS), protein F: AKU13997.1 (Pilus assembly protein, pilin component); AKU13998.1 (Flp pilus assembly protein, protease CpaA); AKU13999.1 (ATPase); AKU14000.1 (Pilus assembly transmembrane protein); AKU14001.1 (Outer membrane channel protein); AKU14003.1 (Hypothetical protein); AKU14004.1 (TadE-like protein); AKU14005.1 (Flp pilus assembly protein TadG); AKU14006.1 (Flp pilus assembly protein, ATPase); AKU14007.1 (Secretion ATPase protein, type II secretion system protein E); AKU14008.1 (Putative Flp pilus assembly protein, tight adherence protein B); AKU14009.1 (Type II secretion system protein, tight adherence protein C)
Mixed, incl. Type II secretion system (T2SS), protein F, and TadE-like protein: AKU14000.1 (Pilus assembly transmembrane protein); AKU14001.1 (Outer membrane channel protein); AKU14005.1 (Flp pilus assembly protein TadG); AKU14006.1 (Flp pilus assembly protein, ATPase); AKU14007.1 (Secretion ATPase protein, type II secretion system protein E); AKU14008.1 (Putative Flp pilus assembly protein, tight adherence protein B); AKU14009.1 (Type II secretion system protein, tight adherence protein C)
Mixed, incl. NfeD-like C-terminal, partner-binding, and Prohibitin homologues: AKU10097.1 (Cold shock transcriptional regulator); AKU10098.1 (Hypothetical protein); AKU10099.1 (Hypothetical protein); AKU10100.1 (Hypothetical protein); AKU10101.1 (Hypothetical protein); AKU10102.1 (Hypothetical protein); AKU10103.1 (Response regulator receiver protein); AKU10104.1 (Hypothetical protein); AKU10105.1 (Hypothetical protein); AKU10106.1 (Band 7 family protein); AKU14121.1 (Nodulation efficiency protein D); AKU14122.1 (Stomatin-like transmembrane protein)
Mixed, incl. Domain present in phytochromes and cGMP-specific phosphodiesterases., and cheY-homologous receiver domain: AKU10099.1 (Hypothetical protein); AKU10100.1 (Hypothetical protein); AKU10101.1 (Hypothetical protein); AKU10102.1 (Hypothetical protein); AKU10103.1 (Response regulator receiver protein); AKU10104.1 (Hypothetical protein)
Mixed, incl. tRNA threonylcarbamoyladenosine modification, and Acetyltransferase (GNAT) domain: AKU11661.1 (Histone acetyltransferase HPA2); AKU11923.1 (DNA polymerase-related protein, bacteriophage-type); AKU11924.1 (Ribosomal-protein-alanine acetyltransferase); AKU11925.1 (Glycoprotease); AKU11926.1 (Hypothetical protein); AKU11927.1 (Two-component system, OmpR family, response regulator); AKU11928.1 (Sensor histidine kinase); AKU11929.1 (Intracellular septation protein A); AKU11930.1 (YciI-like protein); AKU11932.1 (Peptidyl-prolyl cis-trans isomerase C); tsaD (Putative DNA-binding/iron metalloprotein/AP endonuclease); AKU13196.1 (Hypothetical protein)
Mixed, incl. PPIC-type PPIASE domain, and Septation: AKU11927.1 (Two-component system, OmpR family, response regulator); AKU11928.1 (Sensor histidine kinase); AKU11929.1 (Intracellular septation protein A); AKU11930.1 (YciI-like protein); AKU11932.1 (Peptidyl-prolyl cis-trans isomerase C)
Mixed, incl. Protein secretion, and Defense response: AKU10050.1 (Hypothetical protein); AKU10051.1 (Hypothetical protein); AKU10052.1 (Hypothetical protein); AKU10053.1 (Rhs element Vgr protein); AKU10367.1 (Hypothetical protein); AKU10810.1 (Hypothetical protein); nudJ (NTP pyrophosphohydrolase); AKU10812.1 (Hypothetical protein); mnmA (tRNA-specific 2-thiouridylase MnmA); AKU11103.1 (Hypothetical protein); AKU11631.1 (Hypothetical protein); AKU11859.1 (Phosphoesterase, DHHA1); AKU11982.1 (Phosphatase); AKU11983.1 (Hypothetical protein); AKU11985.1 (Hypothetical protein); AKU11986.1 (Hypothetical protein); AKU11987.1 (Hypothetical protein); AKU11988.1 (Hypothetical protein); AKU11989.1 (Hypothetical protein); AKU11990.1 (Nitrate ABC transporter periplasmic nitrate-binding protein); AKU11991.1 (Nitrate ABC transporter permease); AKU11992.1 (ABC-type nitrate/sulfonate/bicarbonate transport system, ATPase compon); AKU11993.1 (Putative oxidoreductase); AKU11994.1 (Ferredoxin); AKU11995.1 (HEAT repeat-containing protein); AKU11996.1 (Polyferredoxin); AKU12006.1 (rfrA pentapeptide repeat-containing protein); AKU12007.1 (Pentapeptide repeat protein); AKU12180.1 (Hypothetical protein); AKU12491.1 (Hypothetical protein); AKU13123.1 (ClpV1 protein); AKU13124.1 (Hypothetical protein); AKU13125.1 (Hypothetical protein); AKU13126.1 (Hypothetical protein); AKU13127.1 (Hypothetical protein); AKU13128.1 (Hypothetical protein); AKU13129.1 (Hypothetical protein); AKU13131.1 (Lipoprotein); AKU13132.1 (Hypothetical protein); AKU13133.1 (Hypothetical protein); AKU13134.1 (Rhs element Vgr protein); AKU13135.1 (Hypothetical protein); AKU13136.1 (Hypothetical protein); AKU13137.1 (Hypothetical protein); AKU13157.1 (Thioesterase); AKU13158.1 (Hypothetical protein); AKU13211.1 (Hypothetical protein); AKU13518.1 (Hypothetical protein); AKU13519.1 (PAAR); AKU13521.1 (Hypothetical protein); AKU13522.1 (Hypothetical protein); AKU13523.1 (OmpA/MotB domain-containing protein); AKU13524.1 (Hypothetical protein); AKU14046.1 (Hypothetical protein); AKU14581.1 (Rhs element Vgr protein)
Mixed, incl. Protein secretion, and Defense response: AKU10050.1 (Hypothetical protein); AKU10051.1 (Hypothetical protein); AKU10052.1 (Hypothetical protein); AKU10053.1 (Rhs element Vgr protein); AKU10367.1 (Hypothetical protein); AKU10810.1 (Hypothetical protein); nudJ (NTP pyrophosphohydrolase); AKU10812.1 (Hypothetical protein); mnmA (tRNA-specific 2-thiouridylase MnmA); AKU11103.1 (Hypothetical protein); AKU11631.1 (Hypothetical protein); AKU11859.1 (Phosphoesterase, DHHA1); AKU12006.1 (rfrA pentapeptide repeat-containing protein); AKU12007.1 (Pentapeptide repeat protein); AKU12180.1 (Hypothetical protein); AKU12491.1 (Hypothetical protein); AKU13123.1 (ClpV1 protein); AKU13124.1 (Hypothetical protein); AKU13125.1 (Hypothetical protein); AKU13126.1 (Hypothetical protein); AKU13127.1 (Hypothetical protein); AKU13128.1 (Hypothetical protein); AKU13129.1 (Hypothetical protein); AKU13131.1 (Lipoprotein); AKU13132.1 (Hypothetical protein); AKU13133.1 (Hypothetical protein); AKU13134.1 (Rhs element Vgr protein); AKU13135.1 (Hypothetical protein); AKU13136.1 (Hypothetical protein); AKU13137.1 (Hypothetical protein); AKU13157.1 (Thioesterase); AKU13158.1 (Hypothetical protein); AKU13211.1 (Hypothetical protein); AKU13518.1 (Hypothetical protein); AKU13519.1 (PAAR); AKU13521.1 (Hypothetical protein); AKU13522.1 (Hypothetical protein); AKU13523.1 (OmpA/MotB domain-containing protein); AKU13524.1 (Hypothetical protein); AKU14046.1 (Hypothetical protein); AKU14581.1 (Rhs element Vgr protein)
Mixed, incl. Protein secretion, and Response to bacterium: AKU10053.1 (Rhs element Vgr protein); AKU11103.1 (Hypothetical protein); AKU12006.1 (rfrA pentapeptide repeat-containing protein); AKU12007.1 (Pentapeptide repeat protein); AKU12491.1 (Hypothetical protein); AKU13123.1 (ClpV1 protein); AKU13124.1 (Hypothetical protein); AKU13125.1 (Hypothetical protein); AKU13126.1 (Hypothetical protein); AKU13127.1 (Hypothetical protein); AKU13128.1 (Hypothetical protein); AKU13129.1 (Hypothetical protein); AKU13131.1 (Lipoprotein); AKU13132.1 (Hypothetical protein); AKU13133.1 (Hypothetical protein); AKU13134.1 (Rhs element Vgr protein); AKU13135.1 (Hypothetical protein); AKU13136.1 (Hypothetical protein); AKU13137.1 (Hypothetical protein); AKU13518.1 (Hypothetical protein); AKU13519.1 (PAAR); AKU13521.1 (Hypothetical protein); AKU13522.1 (Hypothetical protein); AKU13523.1 (OmpA/MotB domain-containing protein); AKU13524.1 (Hypothetical protein); AKU14581.1 (Rhs element Vgr protein)
Protein secretion, and Signaling receptor binding: AKU10053.1 (Rhs element Vgr protein); AKU13123.1 (ClpV1 protein); AKU13124.1 (Hypothetical protein); AKU13125.1 (Hypothetical protein); AKU13126.1 (Hypothetical protein); AKU13127.1 (Hypothetical protein); AKU13128.1 (Hypothetical protein); AKU13129.1 (Hypothetical protein); AKU13131.1 (Lipoprotein); AKU13132.1 (Hypothetical protein); AKU13133.1 (Hypothetical protein); AKU13134.1 (Rhs element Vgr protein); AKU13518.1 (Hypothetical protein); AKU13519.1 (PAAR); AKU13521.1 (Hypothetical protein); AKU13522.1 (Hypothetical protein); AKU13523.1 (OmpA/MotB domain-containing protein); AKU13524.1 (Hypothetical protein); AKU14581.1 (Rhs element Vgr protein)
Protein secretion, and Baseplate wedge protein gp25: AKU13123.1 (ClpV1 protein); AKU13124.1 (Hypothetical protein); AKU13125.1 (Hypothetical protein); AKU13126.1 (Hypothetical protein); AKU13127.1 (Hypothetical protein); AKU13128.1 (Hypothetical protein); AKU13129.1 (Hypothetical protein); AKU13131.1 (Lipoprotein); AKU13132.1 (Hypothetical protein); AKU13133.1 (Hypothetical protein); AKU13134.1 (Rhs element Vgr protein)
Baseplate wedge protein gp25, and Protein secretion: AKU13124.1 (Hypothetical protein); AKU13125.1 (Hypothetical protein); AKU13126.1 (Hypothetical protein); AKU13127.1 (Hypothetical protein); AKU13128.1 (Hypothetical protein); AKU13129.1 (Hypothetical protein)
Mixed, incl. Signaling receptor binding, and D-alanyl-D-alanine carboxypeptidase: AKU13518.1 (Hypothetical protein); AKU13519.1 (PAAR); AKU13521.1 (Hypothetical protein); AKU13522.1 (Hypothetical protein); AKU13523.1 (OmpA/MotB domain-containing protein)
Mixed, incl. DNA damage sensor activity, and Type 5 capsule protein repressor C-terminal domain: AKU09944.1 (DNA topoisomerase III); AKU10038.1 (ATP-dependent DNA helicase, RecQ family); AKU10132.1 (DNA polymerase III, epsilon subunit); polA (DNA polymerase I); AKU10903.1 (Exonuclease SbcC); sbcD (Exonuclease SbcD); AKU11326.1 (Exonuclease SbcC); AKU11327.1 (Exonuclease SbcC); sbcD-2 (Exonuclease SbcD); AKU11755.1 (ATP-dependent DNA helicase); mutS (DNA mismatch repair protein MutS); mutL (Putative DNA mismatch repair protein); AKU13617.1 (ATP-dependent DNA helicase protein)
Mixed, incl. Defense response, and Sporulation: AKU10050.1 (Hypothetical protein); AKU10051.1 (Hypothetical protein); AKU10052.1 (Hypothetical protein); AKU10367.1 (Hypothetical protein); AKU10810.1 (Hypothetical protein); nudJ (NTP pyrophosphohydrolase); AKU10812.1 (Hypothetical protein); mnmA (tRNA-specific 2-thiouridylase MnmA); AKU11631.1 (Hypothetical protein); AKU11859.1 (Phosphoesterase, DHHA1); AKU12180.1 (Hypothetical protein); AKU13157.1 (Thioesterase); AKU13158.1 (Hypothetical protein); AKU13211.1 (Hypothetical protein); AKU14046.1 (Hypothetical protein)
Mixed, incl. mRNA binding, and Cell wall macromolecule catabolic process: AKU10050.1 (Hypothetical protein); AKU10051.1 (Hypothetical protein); AKU10052.1 (Hypothetical protein); AKU10367.1 (Hypothetical protein); AKU11859.1 (Phosphoesterase, DHHA1); AKU13211.1 (Hypothetical protein); AKU14046.1 (Hypothetical protein)
Mixed, incl. Mismatch repair, and UvrD/REP helicase N-terminal domain: AKU10038.1 (ATP-dependent DNA helicase, RecQ family); AKU10132.1 (DNA polymerase III, epsilon subunit); polA (DNA polymerase I); AKU11755.1 (ATP-dependent DNA helicase); mutS (DNA mismatch repair protein MutS); mutL (Putative DNA mismatch repair protein)
Mixed, incl. NUDIX domain, and tRNA-binding: AKU10810.1 (Hypothetical protein); nudJ (NTP pyrophosphohydrolase); AKU10812.1 (Hypothetical protein); mnmA (tRNA-specific 2-thiouridylase MnmA); AKU12180.1 (Hypothetical protein)
